Organism: Musa acuminata
Source: MapMan bin assignment (PLAZA 5.0)

Genes assigned to this bin (17):
Ma11_g25060, Ma05_g27720, Ma05_g20450, Ma05_g21680, Ma11_g02290, Ma11_g21540, Ma02_g04200, Ma11_g21560, Ma06_g33650, Ma10_g28480, Ma05_g19360, Ma08_g12530, Ma05_g21660, Ma08_g33580, Ma07_g03510, Ma10_g27900, Ma10_g14740

MapMan bin: Solute transport > primary active transport > ABC superfamily > ABC1 family > subfamily ABCC transporter
Identifier: 24.1.3.1.2
Parent bin: Solute transport > primary active transport > ABC superfamily > ABC1 family
